Glycerophospholipid metabolism in Candidatus Xenolissoclinum pacificiensis L6

Class: Membrane lipid metabolism. Proteins placed by automatic annotation (unreviewed entries).

Member: glycerol-3-phosphate dehydrogenase [NAD(P)(+)] (EC 1.1.1.94); glycerol-3-phosphate dehydrogenase (NAD(+)) (EC 1.1.1.8). Genes: gpsA (P857_1113, W2V392)
  sn-glycerol 3-phosphate + NAD(+) = dihydroxyacetone phosphate + NADH + H(+) [RHEA:11092]
  sn-glycerol 3-phosphate + NADP(+) = dihydroxyacetone phosphate + NADPH + H(+) [RHEA:11096]
